Organism: Lautropia mirabilis ATCC 51599. Proteins placed by automatic annotation (unreviewed entries).

Sub-pathway: L-glutamate from L-proline
Step 2 of 2: L-glutamate gamma-semialdehyde dehydrogenase (EC 1.2.1.88); proline dehydrogenase (EC 1.5.5.2). Genes: HMPREF0551_0278 (E7RTK9)
  L-glutamate 5-semialdehyde + NAD(+) + H2O = L-glutamate + NADH + 2 H(+) [RHEA:30235]
  L-proline + a quinone = (S)-1-pyrroline-5-carboxylate + a quinol + H(+) [RHEA:23784]

Pathway: L-proline degradation into L-glutamate (amino-acid degradation) in Lautropia mirabilis ATCC 51599.
